Porphyrin metabolism - Clostridioides difficile 630
KEGG pathway pdc00860
Organism: Clostridioides difficile 630 (Prokaryotes > Bacteria > Clostridia > Clostridioides)
Derived from the reference map by orthology, which does not show that the pathway is active here.
Class: Metabolism > Metabolism of cofactors and vitamins

[Cobalamin biosynthesis, anaerobic, uroporphyrinogen III => sirohydrochlorin => cobyrinate a,c-diamide (module M00924, partly present)]
Step 1: Uroporphyrinogen III => Precorrin 2. 2 S-Adenosyl-L-methionine + Uroporphyrinogen III <=> 2 S-Adenosyl-L-homocysteine + Precorrin 2 (R03194, EC 2.1.1.107). Catalysed by uroporphyrinogen III methyltransferase / synthase: cobA-hemD (CDIF630_03728).
Step 2: Precorrin 2 => Sirohydrochlorin. Precorrin 2 + NAD+ <=> Sirohydrochlorin + NADH + H+ (R03947, EC 1.3.1.76). Catalysed by precorrin-2 dehydrogenase: sirC (CDIF630_03726).
Step 3: Sirohydrochlorin => Cobalt-sirohydrochlorin. Sirohydrochlorin + Cobalt ion <=> Cobalt-sirohydrochlorin + 2 H+ (R05807, EC 4.99.1.3). Catalysed by sirohydrochlorin cobaltochelatase: cbiKP (CDIF630_03730).
Step 4: Cobalt-sirohydrochlorin => Cobalt-factor III. Reaction R05808. No gene is listed for this step.
Step 5: Cobalt-factor III => Cobalt-precorrin 4. S-Adenosyl-L-methionine + Cobalt-factor III + Reduced acceptor <=> S-Adenosyl-L-homocysteine + Cobalt-precorrin 4 + Acceptor (R11580, EC 2.1.1.272). Catalysed by precorrin-3B C17-methyltransferase / cobalt-factor III methyltransferase: cbiH (CDIF630_03732).
Step 6: Cobalt-precorrin 4 => Cobalt-precorrin 5A. Cobalt-precorrin 4 + S-Adenosyl-L-methionine <=> Cobalt-precorrin 5A + S-Adenosyl-L-homocysteine (R05810, EC 2.1.1.271). Catalysed by precorrin-4/cobalt-precorrin-4 C11-methyltransferase: cbiF (CDIF630_03734).
Step 7: Cobalt-precorrin 5A => Cobalt-precorrin 5B. Cobalt-precorrin 5A + H2O <=> Cobalt-precorrin 5B + Acetaldehyde (R07772, EC 3.7.1.12). Catalysed by cobalt-precorrin 5A hydrolase: cbiG (CDIF630_03733).
Step 8: Cobalt-precorrin 5B => Cobalt-precorrin 6. Cobalt-precorrin 5B + S-Adenosyl-L-methionine <=> Cobalt-precorrin 6 + S-Adenosyl-L-homocysteine (R07773, EC 2.1.1.195). Catalysed by cobalt-precorrin-5B (C1)-methyltransferase: cbiD (CDIF630_03737).
Step 9: Cobalt-precorrin 6 => Cobalt-dihydro-precorrin 6. Cobalt-precorrin 6 + NADH + H+ <=> Cobalt-dihydro-precorrin 6 + NAD+ (R05812, EC 1.3.1.106). Catalysed by precorrin-6A/cobalt-precorrin-6A reductase: cbiJ (CDIF630_03731).
Step 10: Cobalt-dihydro-precorrin 6 => Cobalt-precorrin 7. Cobalt-dihydro-precorrin 6 + S-Adenosyl-L-methionine <=> Cobalt-precorrin 7 + S-Adenosyl-L-homocysteine + CO2 (R07774, EC 2.1.1.196). Catalysed by cobalt-precorrin-6B (C15)-methyltransferase: cbiT (CDIF630_03735).
Step 11: Cobalt-precorrin 7 => Cobalt-precorrin 8. Cobalt-precorrin 7 + S-Adenosyl-L-methionine <=> Cobalt-precorrin 8 + S-Adenosyl-L-homocysteine (R07775, EC 2.1.1.289). Catalysed by cobalt-precorrin-7 (C5)-methyltransferase: cbiE (CDIF630_03736).
Step 12: Cobalt-precorrin 8 <=> Cobyrinate (R05814, EC 5.4.99.60). Catalysed by precorrin-8X/cobalt-precorrin-8 methylmutase: cbiC (CDIF630_03738).
Step 13: Cobyrinate => Cob(II)yrinate a,c diamide. Cobyrinate + 2 L-Glutamine + 2 ATP + 2 H2O <=> Cob(II)yrinate a,c diamide + 2 L-Glutamate + 2 ADP + 2 Orthophosphate (R05815, EC 6.3.5.11). Catalysed by cobyrinic acid a,c-diamide synthase: cbiA (CDIF630_03742).

[Cobalamin biosynthesis, cobyrinate a,c-diamide => cobalamin (module M00122, partly present)]
Step 1: Cob(II)yrinate a,c diamide => Adenosyl cobyrinate a,c diamide. Reaction R12184. No gene is listed for this step.
Step 2: Adenosyl cobyrinate a,c diamide => Adenosyl cobyrinate hexaamide. Adenosyl cobyrinate a,c diamide + 4 L-Glutamine + 4 ATP + 4 H2O <=> Adenosyl cobyrinate hexaamide + 4 L-Glutamate + 4 Orthophosphate + 4 ADP (R05225, EC 6.3.5.10). Catalysed by adenosylcobyric acid synthase: cobQ (CDIF630_03743).
Step 3: Adenosyl cobyrinate hexaamide => Adenosyl cobinamide. ATP + Adenosyl cobyrinate hexaamide + (R)-1-Aminopropan-2-ol <=> ADP + Orthophosphate + Adenosyl cobinamide (R07302, EC 6.3.1.10). Catalysed by adenosylcobinamide-phosphate synthase: cbiB (CDIF630_03741).
Step 4: Adenosyl cobinamide => Adenosyl cobinamide phosphate. Adenosyl cobinamide + ATP <=> Adenosyl cobinamide phosphate + ADP (R05221, EC 2.7.1.156). Catalysed by adenosylcobinamide kinase / adenosylcobinamide-phosphate guanylyltransferase: cobU (CDIF630_03747). Alternatively: Adenosyl cobinamide + GTP <=> Adenosyl cobinamide phosphate + GDP (R06558, EC 2.7.1.156). Catalysed by adenosylcobinamide kinase / adenosylcobinamide-phosphate guanylyltransferase: cobU.
  Alternative to steps 3-4: Adenosyl cobyrinate hexaamide => Adenosyl cobinamide phosphate. Adenosyl cobyrinate hexaamide + D-1-Aminopropan-2-ol O-phosphate + ATP <=> Adenosyl cobinamide phosphate + ADP + Orthophosphate (R06529, EC 6.3.1.10). Catalysed by adenosylcobinamide-phosphate synthase: cbiB.
Step 5: Adenosyl cobinamide phosphate => Adenosine-GDP-cobinamide. Adenosyl cobinamide phosphate + GTP <=> Adenosine-GDP-cobinamide + Diphosphate (R05222, EC 2.7.7.62). Catalysed by adenosylcobinamide kinase / adenosylcobinamide-phosphate guanylyltransferase: cobU.
Step 6: New starting compound: Dimethylbenzimidazole => N1-(5-Phospho-alpha-D-ribosyl)-5,6-dimethylbenzimidazole. Nicotinate D-ribonucleotide + Dimethylbenzimidazole <=> Nicotinate + N1-(5-Phospho-alpha-D-ribosyl)-5,6-dimethylbenzimidazole + H+ (R04148, EC 2.4.2.21). Catalysed by nicotinate-nucleotide--dimethylbenzimidazole phosphoribosyltransferase: cobT (CDIF630_03748).
Step 7: N1-(5-Phospho-alpha-D-ribosyl)-5,6-dimethylbenzimidazole => alpha-Ribazole. N1-(5-Phospho-alpha-D-ribosyl)-5,6-dimethylbenzimidazole + H2O <=> alpha-Ribazole + Orthophosphate (R04594, EC 3.1.3.73). Catalysed by alpha-ribazole phosphatase: cobC (CDIF630_03745).
Step 8: Adenosine-GDP-cobinamide + alpha-Ribazole => Cobamide coenzyme. Cobamide coenzyme + GMP <=> Adenosine-GDP-cobinamide + alpha-Ribazole (R05223, EC 2.7.8.26). Catalysed by adenosylcobinamide-GDP ribazoletransferase: cobS (CDIF630_03746).

[Cobalamin biosynthesis, aerobic, uroporphyrinogen III => precorrin 2 => cobyrinate a,c-diamide (module M00925, partly present)]
Step 1: Uroporphyrinogen III => Precorrin 2. Reaction R03194 (cobA-hemD), as in step 1 of module M00924.
Step 2: Precorrin 2 => Precorrin 3A. Reaction R03948. No gene is listed for this step.
Step 3: Precorrin 3A => Precorrin 3B. Reaction R05217. No gene is listed for this step.
Step 4: Precorrin 3B => Precorrin 4. S-Adenosyl-L-methionine + Precorrin 3B <=> S-Adenosyl-L-homocysteine + Precorrin 4 (R05180, EC 2.1.1.131). Catalysed by precorrin-3B C17-methyltransferase / cobalt-factor III methyltransferase: cbiH.
Step 5: Precorrin 4 => Precorrin 5. S-Adenosyl-L-methionine + Precorrin 4 <=> S-Adenosyl-L-homocysteine + Precorrin 5 (R05181, EC 2.1.1.133). Catalysed by precorrin-4/cobalt-precorrin-4 C11-methyltransferase: cbiF.
Step 6: Precorrin 5 => Precorrin 6X. Reaction R05219. No gene is listed for this step.
Step 7: Precorrin 6X => Precorrin 6Y. Precorrin 6Y + NADP+ <=> Precorrin 6X + NADPH + H+ (R05150, EC 1.3.1.54). Catalysed by precorrin-6A/cobalt-precorrin-6A reductase: cbiJ.
Step 8: Precorrin 6Y => Precorrin 8X. Reaction R05149. No gene is listed for this step.
Step 9: Precorrin 8X <=> Hydrogenobyrinate (R05177, EC 5.4.99.61). Catalysed by precorrin-8X/cobalt-precorrin-8 methylmutase: cbiC.
Step 10: Hydrogenobyrinate => Hydrogenobyrinate a,c diamide. Hydrogenobyrinate + 2 L-Glutamine + 2 ATP + 2 H2O <=> Hydrogenobyrinate a,c diamide + 2 Orthophosphate + 2 L-Glutamate + 2 ADP (R05224, EC 6.3.5.9). Catalysed by cobyrinic acid a,c-diamide synthase: cbiA.
Step 11: Hydrogenobyrinate a,c diamide => Cob(II)yrinate a,c diamide. Reaction R05227. No gene is listed for this step.

[Heme biosynthesis, plants and bacteria, glutamate => heme (module M00121, partly present)]
Step 1: L-Glutamate => L-Glutamyl-tRNA(Glu). Reaction R05578. No gene is listed for this step.
Step 2: L-Glutamyl-tRNA(Glu) => (S)-4-Amino-5-oxopentanoate. Reaction R04109. No gene is listed for this step.
Step 3: (S)-4-Amino-5-oxopentanoate => 5-Aminolevulinate. Reaction R02272. No gene is listed for this step.
Step 4: 5-Aminolevulinate => Porphobilinogen. 2 5-Aminolevulinate <=> Porphobilinogen + 2 H2O (R00036, EC 4.2.1.24). Catalysed by porphobilinogen synthase: hemB (CDIF630_03727).
Step 5: Porphobilinogen => Hydroxymethylbilane. 4 Porphobilinogen + H2O <=> Hydroxymethylbilane + 4 Ammonia (R00084, EC 2.5.1.61). Catalysed by hydroxymethylbilane synthase: hemC (CDIF630_03729).
Step 6: Hydroxymethylbilane => Uroporphyrinogen III. Hydroxymethylbilane <=> Uroporphyrinogen III + H2O (R03165, EC 4.2.1.75). Catalysed by uroporphyrinogen III methyltransferase / synthase: cobA-hemD.
Step 7: Uroporphyrinogen III => Coproporphyrinogen III. Uroporphyrinogen III <=> Coproporphyrinogen III + 4 CO2 (R03197, EC 4.1.1.37). Catalysed by uroporphyrinogen decarboxylase: hemE (CDIF630_01924).
Step 8: Coproporphyrinogen III => Protoporphyrinogen IX. Reaction R03220 or R06895. No gene is listed for this step.
Step 9: Protoporphyrinogen IX => Protoporphyrin. Protoporphyrinogen IX + 3 Quinone <=> Protoporphyrin + 3 Hydroquinone (R09489, EC 1.3.5.3). Catalysed by menaquinone-dependent protoporphyrinogen oxidase: CDIF630_01864.
Step 10: Protoporphyrin => Heme. Reaction R00310. No gene is listed for this step.

[Further reactions]
  Uroporphyrinogen I => Coproporphyrinogen I. Uroporphyrinogen I <=> Coproporphyrinogen I + 4 CO2 (R04972, EC 4.1.1.37). Catalysed by uroporphyrinogen decarboxylase: hemE.
  Fe2+ => Fe3+. Oxygen + 4 Fe2+ + 4 H+ <=> 4 Fe3+ + 2 H2O (R00078, EC 1.16.3.1). Catalysed by bacterioferritin: CDIF630_03133.
  Cob(I)alamin => Cobamide coenzyme. ATP + Cob(I)alamin <=> Triphosphate + Cobamide coenzyme (R01492, EC 2.5.1.154). Catalysed by ethanolamine utilization cobalamin adenosyltransferase: eutT (CDIF630_02123).
  L-Threonine => L-Threonine O-3-phosphate. L-Threonine + ATP <=> L-Threonine O-3-phosphate + ADP (R06531, EC 2.7.1.177). Catalysed by L-threonine kinase: pduX (CDIF630_03739).
  L-Threonine O-3-phosphate => D-1-Aminopropan-2-ol O-phosphate. L-Threonine O-3-phosphate <=> D-1-Aminopropan-2-ol O-phosphate + CO2 (R06530, EC 4.1.1.81). Catalysed by threonine-phosphate decarboxylase: cobD1 (CDIF630_02947), cobD2 (CDIF630_03740).
